# Quorum sensing - Deinococcus geothermalis
KEGG pathway dge02024
Organism: Deinococcus geothermalis (Prokaryotes > Bacteria > Deinococcota > Deinococcus)
Genes are placed on KEGG's reference pathway by orthology. The organism may not use every step.
Class: Cellular Processes > Cellular community - prokaryotes

## Interactions and regulation (reference wiring, genes placed by orthology)
  Key: -> activation, -| inhibition, => induced expression, =| repressed expression, --- binding, -+- dissociation, ..> indirect effect, -/- lost interaction, ... state change.
  Dgeo_2248 [luxS] is linked to R-THMF (relation type not given)

## Genes
  Dgeo_2248: S-ribosylhomocysteinase, LuxS [K07173; EC 4.4.1.21]
  Dgeo_0983: anthranilate synthase component I [K01657; EC 4.1.3.27]
  Dgeo_0985: glutamine amidotransferase of anthranilate synthase or para-aminobenzoate synthase [K01658; EC 4.1.3.27]
  Dgeo_1821: phospho-2-dehydro-3-deoxyheptonate aldolase [K01626; EC 2.5.1.54]
  Dgeo_0620: amino acid/amide ABC transporter substrate-binding protein, HAAT family [K01999]
  Dgeo_0735: amino acid/amide ABC transporter substrate-binding protein, HAAT family [K01999]
  Dgeo_0806: amino acid/amide ABC transporter substrate-binding protein, HAAT family [K01999]
  Dgeo_1205: amino acid/amide ABC transporter substrate-binding protein, HAAT family [K01999]
  Dgeo_1636: amino acid/amide ABC transporter substrate-binding protein, HAAT family [K01999]
  Dgeo_2030: amino acid/amide ABC transporter substrate-binding protein, HAAT family [K01999]
  Dgeo_2165: amino acid/amide ABC transporter substrate-binding protein, HAAT family [K01999]
  Dgeo_2411: amino acid/amide ABC transporter substrate-binding protein, HAAT family [K01999]
  Dgeo_0734: amino acid/amide ABC transporter membrane protein 1, HAAT family [K01997]
  Dgeo_0802: amino acid/amide ABC transporter membrane protein 1, HAAT family [K01997]
  Dgeo_1206: amino acid/amide ABC transporter membrane protein 1, HAAT family [K01997]
  Dgeo_2031: amino acid/amide ABC transporter membrane protein 1, HAAT family [K01997]
  Dgeo_2166: amino acid/amide ABC transporter membrane protein 1, HAAT family [K01997]
  Dgeo_2424: amino acid/amide ABC transporter membrane protein 1, HAAT family [K01997]
  Dgeo_0733: amino acid/amide ABC transporter membrane protein 2, HAAT family [K01998]
  Dgeo_0801: amino acid/amide ABC transporter membrane protein 2, HAAT family [K01998]
  Dgeo_1207: amino acid/amide ABC transporter membrane protein 2, HAAT family [K01998]
  Dgeo_2032: amino acid/amide ABC transporter membrane protein 2, HAAT family [K01998]
  Dgeo_2167: amino acid/amide ABC transporter membrane protein 2, HAAT family [K01998]
  Dgeo_2425: amino acid/amide ABC transporter membrane protein 2, HAAT family / amino acid/amide ABC transporter ATP-binding protein 1, HAAT family [K01995]
  Dgeo_0732: amino acid/amide ABC transporter ATP-binding protein 1, HAAT family [K01995]
  Dgeo_0800: amino acid/amide ABC transporter ATP-binding protein 1, HAAT family [K01995]
  Dgeo_1208: amino acid/amide ABC transporter ATP-binding protein 1, HAAT family [K01995]
  Dgeo_2028: amino acid/amide ABC transporter ATP-binding protein 1, HAAT family [K01995]
  Dgeo_2168: amino acid/amide ABC transporter ATP-binding protein 1, HAAT family [K01995]
  Dgeo_0731: amino acid/amide ABC transporter ATP-binding protein 2, HAAT family [K01996]
  Dgeo_0799: amino acid/amide ABC transporter ATP-binding protein 2, HAAT family [K01996]
  Dgeo_1209: amino acid/amide ABC transporter ATP-binding protein 2, HAAT family [K01996]
  Dgeo_2029: amino acid/amide ABC transporter ATP-binding protein 2, HAAT family [K01996]
  Dgeo_2169: amino acid/amide ABC transporter ATP-binding protein 2, HAAT family [K01996]
  Dgeo_2426: amino acid/amide ABC transporter ATP-binding protein 2, HAAT family [K01996]
  Dgeo_1070: AMP-dependent synthetase and ligase [K01897; EC 6.2.1.3]
  Dgeo_0106: transcriptional regulator, Crp/Fnr family [K10914]
  Dgeo_0968: transcriptional regulator, Crp/Fnr family [K10914]
  Dgeo_1015: transcriptional regulator, Crp/Fnr family [K10914]
  Dgeo_1275: transcriptional regulator, Crp/Fnr family [K10914]
  Dgeo_0300: 5-amino-6-(5-phosphoribosylamino)uracil reductase [K11752; EC 3.5.4.26, 1.1.1.193]
  Dgeo_0324: ABC-type oligopeptide transport system, periplasmic component [K02035]
  Dgeo_0554: extracellular solute-binding protein, family 5 [K02035]
  Dgeo_1189: ABC-type dipeptide transport system, periplasmic component [K02035]
  Dgeo_1344: ABC-type oligopeptide transport system, periplasmic component [K02035]
  Dgeo_2122: ABC-type dipeptide transport system, periplasmic component [K02035]
  Dgeo_2510: ABC-type peptide transport system, periplasmic component [K02035]
  Dgeo_0325: ABC-type oligopeptide transport system, permease component [K02033]
  Dgeo_1190: ABC-type dipeptide transport system, permease component [K02033]
  Dgeo_1343: ABC-type oligopeptide transport system, permease component [K02033]
  Dgeo_2123: ABC-type dipeptide transport system, permease component [K02033]
  Dgeo_2511: ABC-type oligopeptide transport system, permease component [K02033]
  Dgeo_0326: ABC-type dipeptide transport system, permease component [K02034]
  Dgeo_1191: ABC-type dipeptide transport system, permease component [K02034]
  Dgeo_1342: ABC-type oligopeptide transport system, permease component [K02034]
  Dgeo_2124: ABC-type dipeptide transport system, permease component, DppC [K02034]
  Dgeo_2512: ABC-type oligopeptide transport system, permease component [K02034]
  Dgeo_1341: ABC ATPase, oligopeptide transporter [K02031]
  Dgeo_1340: ABC-type oligopeptide transport system, ATPase component [K02032]
  Dgeo_1565: 60 kDa inner membrane insertion protein [K03217]
  Dgeo_0457: peptidase S8 and S53, subtilisin, kexin, sedolisin [K14645; EC 3.4.21.-]
  Dgeo_1681: peptidase S8, subtilisin-like protein [K14645; EC 3.4.21.-]
  Dgeo_1239: protein-export membrane protein SecD [K12257]
  Dgeo_0644: SecE subunit of protein translocation complex [K03073]
  Dgeo_1345: preprotein translocase, SecG subunit [K03075]
  Dgeo_1847: SecY protein [K03076]
  Dgeo_1058: preprotein translocase, SecA subunit [K03070; EC 7.4.2.8]
  Dgeo_0730: signal recognition particle-docking protein FtsY [K03110]
  Dgeo_1440: signal recognition particle GTPase [K03106; EC 3.6.5.4]
